Organism: Micromonospora nigra. Proteins placed by automatic annotation (unreviewed entries).

Other members. Genes: lspA (GA0070616_0896, A0A1C6RFZ5)

Pathway: lipoprotein biosynthesis (signal peptide cleavage) (protein modification) in Micromonospora nigra.
